MapMan bin: Vesicle trafficking > post-Golgi trafficking > coat protein recruiting > ARF-GTPase activation > class III ARF-GAP protein
Species: Gossypium hirsutum
Database: MapMan bin assignment (PLAZA 5.0)
Identifier: 22.3.2.3.3
Parent bin: Vesicle trafficking > post-Golgi trafficking > coat protein recruiting > ARF-GTPase activation

Genes assigned to this bin (8):
Gohir.A05G110500, Gohir.A06G201900, Gohir.A10G004100, Gohir.A13G151932, Gohir.D05G110900, Gohir.D06G219866, Gohir.D06G219932, Gohir.D10G004100
